Pathway: Terpenoid backbone biosynthesis - Pantoea vagans C9-1
KEGG pathway pva00900
Organism: Pantoea vagans C9-1 (Prokaryotes > Bacteria > Enterobacteria > Pantoea)
The steps and any description are KEGG's general ones. This genome's genes are matched to them by orthology.
Class: Metabolism > Metabolism of terpenoids and polyketides

Terpenoids, also known as isoprenoids, are a large class of natural products consisting of isoprene (C5) units. There are two biosynthetic pathways, the mevalonate pathway and the non-mevalonate pathway or the MEP/DOXP pathway, for the terpenoid building blocks: isopentenyl diphosphate (IPP) and dimethylallyl diphosphate (DMAPP). The action of prenyltransferases then generates higher-order building blocks: geranyl diphosphate (GPP), farsenyl diphosphate (FPP), and geranylgeranyl diphosphate (GGPP), which are the precursors of monoterpenoids (C10), sesquiterpenoids (C15), and diterpenoids (C20), respectively. Condensation of these building blocks gives rise to the precursors of sterols (C30) and carotenoids (C40). The MEP/DOXP pathway is absent in higher animals and fungi, but in green plants the MEP/DOXP and mevalonate pathways co-exist in separate cellular compartments. The MEP/DOXP pathway, operating in the plastids, is responsible for the formation of essential oil monoterpenes and linalyl acetate, some sesquiterpenes, diterpenes, and carotenoids and phytol. The mevalonate pathway, operating in the cytosol, gives rise to triterpenes, sterols, and most sesquiterpenes.

[C5 isoprenoid biosynthesis, non-mevalonate pathway (module M00096, complete in this genome)]
1. D-Glyceraldehyde 3-phosphate + Pyruvate <=> 1-Deoxy-D-xylulose 5-phosphate. Pyruvate + D-Glyceraldehyde 3-phosphate <=> 1-Deoxy-D-xylulose 5-phosphate + CO2 (R05636, EC 2.2.1.7). Catalysed by 1-deoxy-D-xylulose-5-phosphate synthase: dxs (Pvag_0359).
2. 1-Deoxy-D-xylulose 5-phosphate => 2-C-Methyl-D-erythritol 4-phosphate. 2-C-Methyl-D-erythritol 4-phosphate + NADP+ <=> 1-Deoxy-D-xylulose 5-phosphate + NADPH + H+ (R05688, EC 1.1.1.267). Catalysed by 1-deoxy-D-xylulose-5-phosphate reductoisomerase: dxr (Pvag_0206).
3. 2-C-Methyl-D-erythritol 4-phosphate => 4-(Cytidine 5'-diphospho)-2-C-methyl-D-erythritol. 2-C-Methyl-D-erythritol 4-phosphate + CTP <=> 4-(Cytidine 5'-diphospho)-2-C-methyl-D-erythritol + Diphosphate (R05633, EC 2.7.7.60). Catalysed by 2-C-methyl-D-erythritol 4-phosphate cytidylyltransferase: ispD (Pvag_2444).
4. 4-(Cytidine 5'-diphospho)-2-C-methyl-D-erythritol => 2-Phospho-4-(cytidine 5'-diphospho)-2-C-methyl-D-erythritol. 4-(Cytidine 5'-diphospho)-2-C-methyl-D-erythritol + ATP <=> 2-Phospho-4-(cytidine 5'-diphospho)-2-C-methyl-D-erythritol + ADP (R05634, EC 2.7.1.148). Catalysed by 4-diphosphocytidyl-2-C-methyl-D-erythritol kinase: ispE (Pvag_1071).
5. 2-Phospho-4-(cytidine 5'-diphospho)-2-C-methyl-D-erythritol => 2-C-Methyl-D-erythritol 2,4-cyclodiphosphate. 2-Phospho-4-(cytidine 5'-diphospho)-2-C-methyl-D-erythritol <=> 2-C-Methyl-D-erythritol 2,4-cyclodiphosphate + CMP (R05637, EC 4.6.1.12). Catalysed by 2-C-methyl-D-erythritol 2,4-cyclodiphosphate synthase: ispF (Pvag_2443).
6. 2-C-Methyl-D-erythritol 2,4-cyclodiphosphate => 1-Hydroxy-2-methyl-2-butenyl 4-diphosphate. 2-C-Methyl-D-erythritol 2,4-cyclodiphosphate + 2 Reduced ferredoxin <=> 1-Hydroxy-2-methyl-2-butenyl 4-diphosphate + H2O + 2 Oxidized ferredoxin (R08689, EC 1.17.7.1). Catalysed by (E)-4-hydroxy-3-methylbut-2-enyl-diphosphate synthase: ispG (Pvag_2279). Alternatively: 1-Hydroxy-2-methyl-2-butenyl 4-diphosphate + H2O + Oxidized flavodoxin <=> 2-C-Methyl-D-erythritol 2,4-cyclodiphosphate + Reduced flavodoxin (R10859, EC 1.17.7.3). Catalysed by (E)-4-hydroxy-3-methylbut-2-enyl-diphosphate synthase: ispG.
7. 1-Hydroxy-2-methyl-2-butenyl 4-diphosphate => Isopentenyl diphosphate. 1-Hydroxy-2-methyl-2-butenyl 4-diphosphate + 2 Reduced ferredoxin + 2 H+ <=> Isopentenyl diphosphate + 2 Oxidized ferredoxin + H2O (R05884, EC 1.17.7.4). Catalysed by 4-hydroxy-3-methylbut-2-en-1-yl diphosphate reductase: ispH (Pvag_0080).
8. Isopentenyl diphosphate <=> Dimethylallyl diphosphate (R01123, EC 5.3.3.2). Catalysed by isopentenyl-diphosphate Delta-isomerase: mvaD (Pvag_0631).

[C10-C20 isoprenoid biosynthesis, bacteria (module M00364, complete in this genome)]
1. Dimethylallyl diphosphate + Isopentenyl diphosphate => Geranyl diphosphate. Dimethylallyl diphosphate + Isopentenyl diphosphate <=> Diphosphate + Geranyl diphosphate (R01658, EC 2.5.1.1). Catalysed by farnesyl diphosphate synthase: ispA (Pvag_0360); geranylgeranyl diphosphate synthase, type II: crtE (Pvag_pPag30175).
2. Geranyl diphosphate + Isopentenyl diphosphate => trans,trans-Farnesyl diphosphate. Geranyl diphosphate + Isopentenyl diphosphate <=> Diphosphate + trans,trans-Farnesyl diphosphate (R02003, EC 2.5.1.10). Catalysed by farnesyl diphosphate synthase: ispA; geranylgeranyl diphosphate synthase, type II: crtE.
3. trans,trans-Farnesyl diphosphate + Isopentenyl diphosphate => Geranylgeranyl diphosphate. trans,trans-Farnesyl diphosphate + Isopentenyl diphosphate <=> Diphosphate + Geranylgeranyl diphosphate (R02061, EC 2.5.1.29). Catalysed by geranylgeranyl diphosphate synthase, type II: crtE.

[Further reactions]
  trans-Anhydromevalonate 5-phosphate => Isopentenyl phosphate. trans-Anhydromevalonate 5-phosphate <=> Isopentenyl phosphate + CO2 (R12895, EC 4.1.1.126). Catalysed by flavin prenyltransferase: ubiX (Pvag_2122), pad (Pvag_pPag30405).
  1-Hydroxy-2-methyl-2-butenyl 4-diphosphate => Dimethylallyl diphosphate. Dimethylallyl diphosphate + 2 Oxidized ferredoxin + H2O <=> 1-Hydroxy-2-methyl-2-butenyl 4-diphosphate + 2 Reduced ferredoxin + 2 H+ (R08210, EC 1.17.7.4). Catalysed by 4-hydroxy-3-methylbut-2-en-1-yl diphosphate reductase: ispH.
  trans,trans-Farnesyl diphosphate => di-trans,poly-cis-Undecaprenyl diphosphate. trans,trans-Farnesyl diphosphate + 8 Isopentenyl diphosphate <=> di-trans,poly-cis-Undecaprenyl diphosphate + 8 Diphosphate (R06447, EC 2.5.1.31). Catalysed by undecaprenyl diphosphate synthase: yaeS (Pvag_0207).
  trans,trans-Farnesyl diphosphate => all-trans-Octaprenyl diphosphate. trans,trans-Farnesyl diphosphate + 5 Isopentenyl diphosphate <=> all-trans-Octaprenyl diphosphate + 5 Diphosphate (R09248, EC 2.5.1.90). Catalysed by octaprenyl-diphosphate synthase: ispB (Pvag_3649).

[Compounds on the reference map, across all species]
Pyruvate; Acetyl-CoA; D-Glyceraldehyde 3-phosphate; Isopentenyl diphosphate; Dimethylallyl diphosphate; Acetoacetyl-CoA; Geranyl diphosphate; Geranylgeranyl diphosphate; (S)-3-Hydroxy-3-methylglutaryl-CoA; (R)-Mevalonate; trans,trans-Farnesyl diphosphate; (R)-5-Phosphomevalonate; (2E,6E)-Farnesol; (R)-5-Diphosphomevalonate; all-trans-Hexaprenyl diphosphate; cis-1,4-Polyisoprene; 2-trans,6-trans-Farnesal; all-trans-Nonaprenyl diphosphate; all-trans-Octaprenyl diphosphate; all-trans-Heptaprenyl diphosphate; all-trans-Pentaprenyl diphosphate; Protein C-terminal S-farnesyl-L-cysteine; di-trans,poly-cis-Undecaprenyl diphosphate; Protein C-terminal S-farnesyl-L-cysteine methyl ester; Phytyl diphosphate; ditrans,polycis-Polyprenyl diphosphate; Polyprenol; 2-C-Methyl-D-erythritol 4-phosphate; 4-(Cytidine 5'-diphospho)-2-C-methyl-D-erythritol; 2-Phospho-4-(cytidine 5'-diphospho)-2-C-methyl-D-erythritol; 1-Deoxy-D-xylulose 5-phosphate; 2-C-Methyl-D-erythritol 2,4-cyclodiphosphate; 1-Hydroxy-2-methyl-2-butenyl 4-diphosphate; Isoprene; 2-cis,6-trans-Farnesyl diphosphate; all-trans-Decaprenyl diphosphate; trans,octacis-Decaprenyl diphosphate; Farnesylcysteine; 2-cis,6-cis-Farnesyl diphosphate; tritrans,heptacis-Undecaprenyl diphosphate; trans,polycis-Polyprenyl diphosphate; S-Farnesyl protein; trans,trans-Farnesyl phosphate; Isopentenyl phosphate; (R)-Mevalonate 3-phosphate; (R)-Mevalonate 3,5-bisphosphate; trans-Anhydromevalonate 5-phosphate

[Modules complete in this genome]
  C10-C20 isoprenoid biosynthesis, bacteria (M00364)
  C5 isoprenoid biosynthesis, non-mevalonate pathway (M00096)

[Related pathways]
  Glycolysis / Gluconeogenesis; Ubiquinone and other terpenoid-quinone biosynthesis; Cysteine and methionine metabolism; Carotenoid biosynthesis
